Glycosaminoglycan biosynthesis - keratan sulfate - Penaeus japonicus (kuruma prawn)
KEGG pathway pja00533
Organism: Penaeus japonicus (kuruma prawn) (Eukaryotes > Animals > other Arthropods > Crustaceans)
Projected from a reference pathway through KEGG orthologs, so not all of it need apply to this organism.
Class: Metabolism > Glycan biosynthesis and metabolism

[Genes]
122243326: alpha-(1,6)-fucosyltransferase-like [K00717; EC 2.4.1.68]
122244405: alpha-(1,6)-fucosyltransferase-like [K00717; EC 2.4.1.68]
122254187: alpha-(1,6)-fucosyltransferase-like isoform X1 [K00717; EC 2.4.1.68]
122258795: alpha-(1,6)-fucosyltransferase-like [K00717; EC 2.4.1.68]
122259880: alpha-(1,6)-fucosyltransferase-like [K00717; EC 2.4.1.68]
122258861: carbohydrate 6-sulfotransferase 4 [K04746; EC 2.8.2.-]
122252242: beta-1,4-galactosyltransferase 1 [K07966; EC 2.4.1.22, 2.4.1.90, 2.4.1.38, 2.4.1.-]
122242953: beta-1,4-galactosyltransferase 2 [K07967; EC 2.4.1.22, 2.4.1.90, 2.4.1.38, 2.4.1.-]
122261656: beta-1,4-galactosyltransferase 3 [K07968; EC 2.4.1.90, 2.4.1.38, 2.4.1.-]
122244529: carbohydrate 6-sulfotransferase 6 [K09671; EC 2.8.2.-]
